2710587.3 (emmamglass/ProbioticsAndWomensHealth): Biosynthesis of unsaturated fatty acids
Organism: Pseudomonas iridis
3 reactions and 26 genes.
The model file names no subsystems; reactions are grouped by the subsystem or pathway that their identifiers have in BiGG, VMH, KEGG or MetaCyc, so a group may be only a fragment of its pathway.
The model names genes by KEGG entries, such as pman:OU5_4615. These are probably homologs, not this organism's own genes.

1. rxn07573, EC 1.1.1.-
   3-Oxostearoyl-CoA + NADPH + H+ ⇌ 3-Hydroxystearoyl-CoA + NADP  (cytosol)
   Genes: pman:OU5_4615 or tye:THEYE_A0101 or dwd:DSCW_59070 or csg:Cylst_4600 or dwd:DSCW_59060 or pman:OU5_3235 or meta:Y590_23505 or erf:FIU90_09085 or brk:CWS35_15750 or pcz:PCL1606_42960 or trs:Terro_0041 or acit:HPK19_04135 or pke:DLD99_03625 or bli:BL03119 or pkr:AYO71_11705 or pkr:AYO71_04860 or bui:AX768_30265 or idi:CWC33_10415 or lsa:LCA_0816 or pfo:Pfl01_4505 or paut:Pdca_49040 or msm:MSMEG_2536 or cmh:VO01_04640 or bmyc:DJ92_4513

2. rxn07725, EC 4.2.1.-
   (6Z,9Z,12Z,15Z,18Z,21Z)-3-Hydroxytetracosahexa-6,9,12,15,18,21- enoyl-CoA ⇌ (2E,6Z,9Z,12Z,15Z,18Z,21Z)-Tetracosahepta-2,6,9,12,15,18,21-enoyl- CoA + H2O  (cytosol)
   Genes: pman:OU5_5470 or pke:DLD99_09535

3. rxn07741, EC 4.2.1.-
   (6Z,9Z,12Z,15Z,18Z)-3-Hydroxytetracosapenta-6,9,12,15,18-enoyl-CoA ⇌ (2E,6Z,9Z,12Z,15Z,18Z)-Tetracosahexa-2,6,9,12,15,18-enoyl-CoA + H2O  (cytosol)
   Genes: pman:OU5_5470 or pke:DLD99_09535

Genes: pman:OU5_4615, tye:THEYE_A0101, dwd:DSCW_59070, csg:Cylst_4600, dwd:DSCW_59060, pman:OU5_3235, meta:Y590_23505, erf:FIU90_09085, brk:CWS35_15750, pcz:PCL1606_42960, trs:Terro_0041, acit:HPK19_04135, pke:DLD99_03625, bli:BL03119, pkr:AYO71_11705, pkr:AYO71_04860, bui:AX768_30265, idi:CWC33_10415, lsa:LCA_0816, pfo:Pfl01_4505, paut:Pdca_49040, msm:MSMEG_2536, cmh:VO01_04640, bmyc:DJ92_4513, pman:OU5_5470, pke:DLD99_09535